Thiamine diphosphate biosynthesis in Paractinoplanes brasiliensis

Class: Cofactor biosynthesis. Proteins placed by automatic annotation (unreviewed entries).

Sub-pathway: 4-amino-2-methyl-5-diphosphomethylpyrimidine from 5-amino-1-(5-phospho-D-ribosyl)imidazole
Step 2 of 3: hydroxymethylpyrimidine kinase (EC 2.7.1.49); phosphooxymethylpyrimidine kinase (EC 2.7.4.7). Genes: C8E87_2428 (A0A4R6JUK9)
  4-amino-5-hydroxymethyl-2-methylpyrimidine + ATP = 4-amino-2-methyl-5-(phosphooxymethyl)pyrimidine + ADP + H(+) [RHEA:23096]
  4-amino-2-methyl-5-(phosphooxymethyl)pyrimidine + ATP = 4-amino-2-methyl-5-(diphosphooxymethyl)pyrimidine + ADP [RHEA:19893]

Sub-pathway: thiamine phosphate from 4-amino-2-methyl-5-diphosphomethylpyrimidine and 4-methyl-5-(2-phosphoethyl)-thiazole
Step 1 of 1: thiamine phosphate synthase (EC 2.5.1.3). Genes: thiE (C8E87_2433, A0A4R6JTJ0)
  4-methyl-5-(2-phosphooxyethyl)-thiazole + 4-amino-2-methyl-5-(diphosphooxymethyl)pyrimidine + H(+) = thiamine phosphate + diphosphate [RHEA:22328]
  2-[(2R,5Z)-2-carboxy-4-methylthiazol-5(2H)-ylidene]ethyl phosphate + 4-amino-2-methyl-5-(diphosphooxymethyl)pyrimidine + 2 H(+) = thiamine phosphate + CO2 + diphosphate [RHEA:47844]
  2-(2-carboxy-4-methylthiazol-5-yl)ethyl phosphate + 4-amino-2-methyl-5-(diphosphooxymethyl)pyrimidine + 2 H(+) = thiamine phosphate + CO2 + diphosphate [RHEA:47848]

Sub-pathway: thiamine diphosphate from thiamine phosphate
Step 1 of 1: thiamine-phosphate kinase (EC 2.7.4.16). Genes: thiL (C8E87_4362, A0A4R6JV92)
  thiamine phosphate + ATP = thiamine diphosphate + ADP [RHEA:15913]

Not placed at a step:
Member: glycine oxidase (EC 1.4.3.19). Genes: C8E87_2432 (A0A4R6JQI5)
  glycine + O2 + H2O = glyoxylate + H2O2 + NH4(+) [RHEA:11532]
Member: phosphomethylpyrimidine synthase (EC 4.1.99.17). Genes: thiC (C8E87_2427, A0A4R6JVQ5)
  5-amino-1-(5-phospho-beta-D-ribosyl)imidazole + S-adenosyl-L-methionine = 4-amino-2-methyl-5-(phosphooxymethyl)pyrimidine + CO + 5'-deoxyadenosine + formate + L-methionine + 3 H(+) [RHEA:24840]
Member: thiazole synthase (EC 2.8.1.10). Genes: thiG (C8E87_2430, A0A4V3C7S3)
  [ThiS sulfur-carrier protein]-C-terminal-Gly-aminoethanethioate + 2-iminoacetate + 1-deoxy-D-xylulose 5-phosphate = [ThiS sulfur-carrier protein]-C-terminal Gly-Gly + 2-[(2R,5Z)-2-carboxy-4-methylthiazol-5(2H)-ylidene]ethyl phosphate + 2 H2O + H(+) [RHEA:26297]
